D-alanine biosynthesis in Bordetella genomosp. 10

Class: Amino-acid biosynthesis. Proteins placed by automatic annotation (unreviewed entries).

Sub-pathway: D-alanine from L-alanine
Step 1 of 1: alanine racemase (EC 5.1.1.1). Genes: CAL29_27920 (A0A261S2X4), CAL29_09800 (A0A261S8Z9)
  L-alanine = D-alanine [RHEA:20249]
